# Selenocompound metabolism - Vagococcus coleopterorum
KEGG pathway vah00450
Organism: Vagococcus coleopterorum (Prokaryotes > Bacteria > Bacilli > Vagococcus)
Derived from the reference map by orthology, which does not show that the pathway is active here.
Only part of this genome's gene assignments is listed here.
Class: Metabolism > Metabolism of other amino acids

Reactions:
- L-Selenocysteine => L-Alanine + Hydrogen selenide. L-Selenocysteine + Reduced acceptor <=> Hydrogen selenide + L-Alanine + Acceptor (R03599, EC 4.4.1.16). Catalysed by cysteine desulfurase / selenocysteine lyase: G7081_03410.
- Hydrogen selenide => Selenophosphoric acid. ATP + Hydrogen selenide + H2O <=> AMP + Selenophosphoric acid + Orthophosphate (R03595, EC 2.7.9.3). Catalysed by selenide, water dikinase: selD (G7081_06215).
- L-Seryl-tRNA(Sec) + Selenophosphoric acid => L-Selenocysteinyl-tRNA(Sec). L-Seryl-tRNA(Sec) + Selenophosphoric acid <=> L-Selenocysteinyl-tRNA(Sec) + Orthophosphate (R08219, EC 2.9.1.1). Catalysed by L-seryl-tRNA(Ser) seleniumtransferase: G7081_06190.
- L-Selenocystathionine => Selenohomocysteine. L-Selenocystathionine + H2O <=> Selenohomocysteine + Ammonia + Pyruvate (R04941, EC 4.4.1.13). Catalysed by cysteine-S-conjugate beta-lyase: G7081_03285; cysteine-S-conjugate beta-lyase: G7081_03475.
- L-Selenomethionine => Selenomethionyl-tRNA(Met). ATP + L-Selenomethionine + tRNA(Met) <=> AMP + Diphosphate + Selenomethionyl-tRNA(Met) (R04773, EC 6.1.1.10). Catalysed by methionyl-tRNA synthetase: metG (G7081_01630).
- Selenite => Hydrogen selenide. Hydrogen selenide + 3 NADP+ + 3 H2O <=> Selenite + 3 NADPH + 5 H+ (R03596, EC 1.8.1.9). Catalysed by thioredoxin reductase (NADPH): G7081_01525, G7081_06165, trxB (G7081_06375).
- Methylselenic acid => Methaneselenol. 2 NADPH + 2 H+ + Methylselenic acid <=> 2 NADP+ + 2 H2O + Methaneselenol (R09372, EC 1.8.1.9). Catalysed by thioredoxin reductase (NADPH): G7081_01525, G7081_06165, trxB.
